# mTOR signaling pathway - Poeciliopsis prolifica (blackstripe livebearer)
KEGG pathway pprl04150
Organism: Poeciliopsis prolifica (blackstripe livebearer) (Eukaryotes > Animals > Fishes > other Teleostei)
Genes are placed on KEGG's reference pathway by orthology. The organism may not use every step.
Class: Environmental Information Processing > Signal transduction

[Interactions and regulation (reference wiring, genes placed by orthology)]
* L-Leucine inhibits sesn2.
* sesn2 inhibits mios group (mios, seh1l, wdr24, sec13).
* mios group inhibits depdc5/nprl2/nprl3.
* depdc5/nprl2/nprl3 inhibits rraga.
* rraga binds rragca/129375735 [RRAGC_D].
* L-Arginine inhibits castor1.
* castor1 inhibits mios group.
* castor1 binds castor2.
* slc7a5/129372456 [SLC7A5] binds slc3a2a/si:dkey-202g17.3/129377298 [SLC3A2].
* AMP activates prkaa2/prkaa1.
* prkaa2/prkaa1 activates the complex of tsc1a/tsc1b/tsc2 + tbc1d7 by phosphorylation.
* prkaa2/prkaa1 inhibits mtor by phosphorylation.
* The complex of tsc1a/tsc1b/tsc2 + tbc1d7 inhibits rhebl1/rheb.
* rhebl1/rheb activates mtor.
* mtor binds mlst8, telo2, rptor and tti1.
* mtor activates clip1a/clip1b, lpin2 group (lpin2, lpin1a, lpin1b, zgc:123305, 129364829 [LPIN]) and rps6kb1b group (rps6kb1b, rps6kb1a, 129354032 [RPS6KB], 129355554 [RPS6KB]) by phosphorylation.
* mtor inhibits ulk1b/ulk1a/ulk2 and eif4ebp1/129366283 [EIF4EBP1] by phosphorylation.
* telo2 binds tti1.
* eif4ebp1/129366283 [EIF4EBP1] inhibits eif4e1c group (eif4e1c, eif4e2, eif4eb, 129360312 [EIF4E], 129360316 [EIF4E]).
* rps6kb1b group activates eif4ba and rps6 by phosphorylation.
* The complex of stk11 + strada/stradb + cab39l/cab39/cab39l1 activates prkaa2/prkaa1 by phosphorylation.
* slc38a9 activates lamtor1 group (lamtor1, lamtor3, lamtor4, lamtor5, 129353556 [LAMTOR2], 129356994 [LAMTOR2]).
* lamtor1 group activates the complex of rraga + rragca/129375735 [RRAGC_D].
* The complex of rraga + rragca/129375735 [RRAGC_D] activates mtor.
* atp6v1ab group (atp6v1ab, atp6v1b2a, atp6v1b2b, atp6v1c2, atp6v1c1b, atp6v1d, atp6v1e1b, atp6v1f, atp6v1g1, atp6v1h, 129368847 [ATPeV1A], 129367714 [ATPeV1C], 129356959 [ATPeV1G]) activates lamtor1 group.
* fnip1 binds flcn.
* The complex of flcn + fnip1 activates the complex of rraga + rragca/129375735 [RRAGC_D].
* 129354289 [SKP2] inhibits rraga by ubiquitination.
* rnf152 inhibits rraga by ubiquitination.
* wnt1 group (wnt1, wnt3a, wnt3, wnt4, wnt4b, wnt5a, wnt5b, wnt6b, wnt7aa, wnt7bb, wnt7ab, wnt7ba, wnt9b, wnt9a, wnt10a, wnt10b, wnt11, wnt16, 129363030 [WNT8]) activates the complex of fzd3a group (fzd3a, fzd4, fzd8a, fzd9b, fzd10, 129360943 [FZD1_7], 129378904 [FZD1_7], 129364197 [FZD3], 129353127 [FZD5_8], 129367632 [FZD6]) + lrp6/lrp5.
* The complex of fzd3a group + lrp6/lrp5 activates dvl2/129359242 [DVL].
* dvl2/129359242 [DVL] inhibits gsk3ba.
* gsk3ba activates the complex of tsc1a/tsc1b/tsc2 + tbc1d7 by phosphorylation.
* tnfa activates tnfrsf1a/si:ch211-112c15.8.
* tnfrsf1a/si:ch211-112c15.8 activates ikbkb.
* ikbkb inhibits the complex of tsc1a/tsc1b/tsc2 + tbc1d7 by phosphorylation.
* fzd3a group binds lrp6/lrp5.
* ddit4/129359883 [DDIT4] activates the complex of tsc1a/tsc1b/tsc2 + tbc1d7.
* deptor/si:dkeyp-97e7.9 inhibits mtor.
* ptenb/129359834 [PTEN] inhibits Phosphatidylinositol-3,4,5-trisphosphate by phosphorylation.
* Phosphatidylinositol-3,4,5-trisphosphate activates pdpk1b.
* pdpk1b activates akt2/akt3a/akt1 by phosphorylation.
* akt2/akt3a/akt1 activates chuk.
* akt2/akt3a/akt1 inhibits akt1s1 and the complex of tsc1a/tsc1b/tsc2 + tbc1d7 by phosphorylation.
* akt1s1 inhibits rptor and mtor.
* chuk activates mtor by phosphorylation.
* mtor binds 129373004 [RICTOR].
* mtor activates rhoab group (rhoab, 129356262 [RHOA], 129371678 [RHOA], 129372357 [RHOA], 129372361 [RHOA]), prkcab group (prkcab, prkcaa, prkcbb, prkcg, 129353719 [PRKCB]) and sgk1/sgk2b/si:ch211-195b13.1 by phosphorylation.
* 129373004 [RICTOR] binds mapkap1 and prr5a/129375483 [PRR5].
* igf1 group (igf1, igf3, ins, insb) activates igf1ra group (igf1ra, insrb, insra, 129364100 [IGF1R]).
* igf1ra group activates grb2b and si:ch211-284e13.4/si:ch73-335l21.1.
* grb2b activates sos2/129356034 [SOS].
* sos2/129356034 [SOS] activates kras/129361070 [HRAS]/zgc:55558.
* kras/129361070 [HRAS]/zgc:55558 activates braf/raf1a.
* braf/raf1a activates map2k1/map2k2a by phosphorylation.
* map2k1/map2k2a activates mapk3/mapk1 by phosphorylation.
* mapk3/mapk1 activates rps6ka1 group (rps6ka1, 129354388 [RPS6KA], 129362660 [RPS6KA], 129364227 [RPS6KA]) by phosphorylation.
* mapk3/mapk1 inhibits the complex of tsc1a/tsc1b/tsc2 + tbc1d7 by phosphorylation.
* rps6ka1 group inhibits the complex of tsc1a/tsc1b/tsc2 + tbc1d7 by phosphorylation.
* si:ch211-284e13.4/si:ch73-335l21.1 activates pik3cb group (pik3cb, pik3cd, pik3r2, pik3r1, 129352377 [PIK3CA_B_D], 129356935 [PIK3CA_B_D], 129362051 [PIK3CA_B_D], 129378132 [PIK3CA_B_D], 129362038 [PIK3R1_2_3], 129365858 [PIK3R1_2_3], 129377123 [PIK3R1_2_3], 129379152 [PIK3R1_2_3]) by phosphorylation.
* pik3cb group activates Phosphatidylinositol-3,4,5-trisphosphate.
* pik3cb group activates mtor by phosphorylation.
* rps6kb1b group inhibits si:ch211-284e13.4/si:ch73-335l21.1 by phosphorylation.

[Genes]
* wnt3a (129361969): wingless-type MMTV integration site family, member 3 [K00312]
* wnt3 (129367981): wingless-type MMTV integration site family, member 3 [K00312]
* wnt4 (129354494): wingless-type MMTV integration site family, member 4 [K00408]
* wnt4b (129371569): wingless-type MMTV integration site family, member 4 [K00408]
* wnt5a (129370193): wingless-type MMTV integration site family, member 5 [K00444]
* wnt5b (129375567): wingless-type MMTV integration site family, member 5 [K00444]
* wnt6b (129361481): wingless-type MMTV integration site family, member 6 [K00445]
* wnt7aa (129358192): wingless-type MMTV integration site family, member 7 [K00572]
* wnt7bb (129364398): wingless-type MMTV integration site family, member 7 [K00572]
* wnt7ab (129370446): wingless-type MMTV integration site family, member 7 [K00572]
* wnt7ba (129376147): wingless-type MMTV integration site family, member 7 [K00572]
* 129363030: protein Wnt-8a-like [K00714]
* 129352377: phosphatidylinositol-4,5-bisphosphate 3-kinase catalytic subunit alpha/beta/delta [K00922; EC 2.7.1.153]
* 129356935: phosphatidylinositol-4,5-bisphosphate 3-kinase catalytic subunit alpha/beta/delta [K00922; EC 2.7.1.153]
* pik3cb (129359132): phosphatidylinositol 4,5-bisphosphate 3-kinase catalytic subunit beta isoform [K00922; EC 2.7.1.153]
* 129362051: phosphatidylinositol-4,5-bisphosphate 3-kinase catalytic subunit alpha/beta/delta [K00922; EC 2.7.1.153]
* pik3cd (129372285): phosphatidylinositol 4,5-bisphosphate 3-kinase catalytic subunit delta isoform isoform X1 [K00922; EC 2.7.1.153]
* 129378132: phosphatidylinositol-4,5-bisphosphate 3-kinase catalytic subunit alpha/beta/delta [K00922; EC 2.7.1.153]
* wnt9b (129352485): wingless-type MMTV integration site family, member 9 [K01064]
* wnt9a (129362252): wingless-type MMTV integration site family, member 9 [K01064]
* ptenb (129352286): phosphatidylinositol-3,4,5-trisphosphate 3-phosphatase and dual-specificity protein phosphatase PTEN [K01110; EC 3.1.3.16, 3.1.3.48, 3.1.3.67]
* 129359834: phosphatidylinositol-3,4,5-trisphosphate 3-phosphatase and dual-specificity protein phosphatase PTEN [K01110; EC 3.1.3.16, 3.1.3.48, 3.1.3.67]
* wnt10a (129361471): wingless-type MMTV integration site family, member 10 [K01357]
* wnt10b (129372575): wingless-type MMTV integration site family, member 10 [K01357]
* wnt11 (129368783): wingless-type MMTV integration site family, member 11 [K01384]
* wnt16 (129351876): wingless-type MMTV integration site family, member 16 [K01558]
* atp6v1h (129362180): V-type H+-transporting ATPase subunit H [K02144]
* atp6v1ab (129364555): V-type H+-transporting ATPase subunit A [K02145; EC 7.1.2.2]
* 129368847: V-type H+-transporting ATPase subunit A [K02145; EC 7.1.2.2]
* atp6v1b2a (129359808): V-type proton ATPase subunit B, kidney isoform [K02147]
* atp6v1b2b (129379844): V-type proton ATPase subunit B, brain isoform [K02147]
* atp6v1c2 (129365558): V-type H+-transporting ATPase subunit C [K02148]
* 129367714: V-type H+-transporting ATPase subunit C [K02148]
* atp6v1c1b (129375192): V-type H+-transporting ATPase subunit C [K02148]
* atp6v1d (129375229): V-type H+-transporting ATPase subunit D [K02149]
* atp6v1e1b (129356817): V-type H+-transporting ATPase subunit E [K02150]
* atp6v1f (129352867): V-type H+-transporting ATPase subunit F [K02151]
* atp6v1g1 (129356206): V-type H+-transporting ATPase subunit G [K02152]
* 129356959: V-type H+-transporting ATPase subunit G [K02152]
* 129364197: frizzled 3 [K02329]
* fzd3a (129369240): frizzled 3 [K02329]
* 129359242: segment polarity protein dishevelled homolog DVL-3 isoform X1 [K02353]
* dvl2 (129379426): segment polarity protein dishevelled homolog DVL-2 [K02353]
* fzd4 (129359025): frizzled-4 [K02354]
* 129353127: frizzled-8-like [K02375]
* fzd8a (129364942): frizzled-8a [K02375]
* 129367632: frizzled 6 [K02376]
* 129360943: frizzled-7-A-like [K02432]
* 129378904: frizzled-7-A-like [K02432]
* pik3r2 (129361695): phosphatidylinositol 3-kinase regulatory subunit beta [K02649]
* 129362038: phosphoinositide-3-kinase regulatory subunit alpha/beta/delta [K02649]
* 129365858: phosphoinositide-3-kinase regulatory subunit alpha/beta/delta [K02649]
* pik3r1 (129374116): phosphatidylinositol 3-kinase regulatory subunit alpha isoform X1 [K02649]
* 129377123: phosphoinositide-3-kinase regulatory subunit alpha/beta/delta [K02649]
* 129379152: phosphoinositide-3-kinase regulatory subunit alpha/beta/delta [K02649]
* prkcab (129363528): protein kinase C alpha type isoform X1 [K02677; EC 2.7.11.13]
* prkcaa (129367238): protein kinase C, alpha, a isoform X1 [K02677; EC 2.7.11.13]
* 129361070: GTPase HRas [K02833]
* fzd9b (129359375): frizzled-9b [K02842]
* fzd10 (129373127): frizzled-10 [K02842]
* rps6 (129367335): small subunit ribosomal protein S6e [K02991]
* lrp6 (129351883): low density lipoprotein receptor-related protein 5/6 [K03068]
* lrp5 (129379108): low density lipoprotein receptor-related protein 5/6 [K03068]
* gsk3ba (129360974): glycogen synthase kinase-3 beta isoform X1 [K03083; EC 2.7.11.26]
* 129356034: son of sevenless [K03099]
* sos2 (129365077): son of sevenless [K03099]
* tnfa (129352803): tumor necrosis factor a (TNF superfamily, member 2) [K03156]
* tnfrsf1a (129371233): tumor necrosis factor receptor superfamily member 1A [K03158]
* si:ch211-112c15.8 (129372535): tumor necrosis factor receptor superfamily member 1A isoform X1 [K03158]
* wnt1 (129372570): wingless-type MMTV integration site family, member 1 [K03209]
* eif4ba (129352669): translation initiation factor 4B [K03258]
* eif4e1c (129360014): translation initiation factor 4E [K03259]
* 129360312: translation initiation factor 4E [K03259]
* 129360316: translation initiation factor 4E [K03259]
* eif4e2 (129362085): translation initiation factor 4E [K03259]
* eif4eb (129374639): translation initiation factor 4E [K03259]
* 129354289: F-box and leucine-rich repeat protein 1 (S-phase kinase-associated protein 2) [K03875]
* grb2b (129363417): growth factor receptor-bound protein 2 [K04364]
* braf (129354756): serine/threonine-protein kinase B-raf [K04365; EC 2.7.11.1]
* raf1a (129370284): raf-1 proto-oncogene, serine/threonine kinase a isoform X1 [K04366; EC 2.7.11.1]
* map2k1 (129363942): dual specificity mitogen-activated protein kinase kinase 1 [K04368; EC 2.7.12.2]
* map2k2a (129376705): dual specificity mitogen-activated protein kinase kinase 2a [K04369; EC 2.7.12.2]
* lamtor3 (129365334): ragulator complex protein LAMTOR3 [K04370]
* mapk3 (129363822): mitogen-activated protein kinase 3 [K04371; EC 2.7.11.24]
* mapk1 (129365801): mitogen-activated protein kinase 1 [K04371; EC 2.7.11.24]
* 129354388: LOW QUALITY PROTEIN: ribosomal protein S6 kinase alpha-3-like [K04373; EC 2.7.11.1]
* 129362660: ribosomal protein S6 kinase alpha-6 [K04373; EC 2.7.11.1]
* 129364227: ribosomal protein S6 kinase alpha-2-like [K04373; EC 2.7.11.1]
* rps6ka1 (129374726): ribosomal protein S6 kinase alpha-1 isoform X1 [K04373; EC 2.7.11.1]
* akt2 (129359095): RAC-beta serine/threonine-protein kinase [K04456; EC 2.7.11.1]
* akt3a (129359791): RAC-gamma serine/threonine-protein kinase isoform X1 [K04456; EC 2.7.11.1]
* akt1 (129365197): RAC-alpha serine/threonine-protein kinase [K04456; EC 2.7.11.1]
* chuk (129368162): inhibitor of nuclear factor kappa-B kinase subunit alpha [K04467; EC 2.7.11.10]
* 129356262: transforming protein RhoA [K04513]
* rhoab (129371655): rho-related GTP-binding protein RhoA-B [K04513]
* 129371678: rho-related GTP-binding protein RhoA-C [K04513]
* 129372357: rho-related GTP-binding protein RhoA-D isoform X1 [K04513]
* 129372361: rho-related GTP-binding protein RhoA-B-like [K04513]
* ins (129354010): insulin [K04526]
* insb (129362783): insulin [K04526]
* insrb (129369059): insulin receptor b [K04527; EC 2.7.10.1]
* insra (129377982): insulin receptor a [K04527; EC 2.7.10.1]
* 129354032: ribosomal protein S6 kinase beta-2-like [K04688; EC 2.7.11.1]
* 129355554: LOW QUALITY PROTEIN: ribosomal protein S6 kinase beta-2-like [K04688; EC 2.7.11.1]
* rps6kb1b (129358807): ribosomal protein S6 kinase beta-1 [K04688; EC 2.7.11.1]
* rps6kb1a (129368593): ribosomal protein S6 kinase beta-1 [K04688; EC 2.7.11.1]
* igf1ra (129361114): insulin-like growth factor 1a receptor isoform X1 [K05087; EC 2.7.10.1]
* 129364100: insulin-like growth factor 1 receptor [K05087; EC 2.7.10.1]
* igf1 (129351491): insulin-like growth factor 1 [K05459]
* igf3 (129371864): insulin-like growth factor 1 [K05459]
* pdpk1b (129377784): 3-phosphoinositide dependent protein kinase 1b [K06276; EC 2.7.11.1]
* si:dkey-202g17.3 (129358779): 4F2 cell-surface antigen heavy chain [K06519]
* slc3a2a (129373327): solute carrier family 3 member 2a [K06519]
* 129377298: 4F2 cell-surface antigen heavy chain-like [K06519]
* prkaa2 (129373576): 5'-AMP-activated protein kinase catalytic subunit alpha-2 isoform X1 [K07198; EC 2.7.11.31]
* prkaa1 (129374305): 5'-AMP-activated protein kinase catalytic subunit alpha-1 [K07198; EC 2.7.11.31]
* mtor (129354790): serine/threonine-protein kinase mTOR isoform X1 [K07203; EC 2.7.11.1]
* rptor (129366908): regulatory associated protein of mTOR [K07204]
* 129366283: eukaryotic translation initiation factor 4E binding protein 1 [K07205]
* eif4ebp1 (129372078): eukaryotic translation initiation factor 4E binding protein 1 [K07205]
* tsc1a (129366101): tuberous sclerosis 1 [K07206]
* tsc1b (129366403): tuberous sclerosis 1 [K07206]
* tsc2 (129367134): tuberous sclerosis 2 [K07207]
* rhebl1 (129356577): Ras homolog enriched in brain [K07208]
* rheb (129378069): Ras homolog enriched in brain [K07208]
* ikbkb (129365887): inhibitor of nuclear factor kappa-B kinase subunit beta [K07209; EC 2.7.11.10]
* stk11 (129362256): serine/threonine-protein kinase STK11 [K07298; EC 2.7.11.1]
* zgc:55558 (129363290): GTPase KRas [K07827]
* kras (129365107): GTPase KRas isoform X1 [K07827]
* mlst8 (129377728): target of rapamycin complex subunit LST8 [K08266]
* 129373004: rapamycin-insensitive companion of mTOR [K08267]
* ulk2 (129369841): serine/threonine-protein kinase ULK2 isoform X1 [K08269; EC 2.7.11.1]
* 129359883: DNA-damage-inducible transcript 4 [K08270]
* ddit4 (129367838): DNA-damage-inducible transcript 4 [K08270]
* strada (129373963): STE20-related kinase adapter protein alpha isoform X1 [K08271]
* cab39l (129355428): calcium binding protein 39 [K08272]
* cab39 (129359328): calcium binding protein 39 [K08272]
* cab39l1 (129362581): calcium binding protein 39 [K08272]
* flcn (129371105): folliculin [K09594]
* clip1a (129371893): CAP-Gly domain-containing linker protein 1 [K10421]
* clip1b (129374210): CAP-Gly domain-containing linker protein 1 [K10421]
* telo2 (129377843): telomere length regulation protein [K11137]
* sgk1 (129351156): serine/threonine-protein kinase Sgk1 isoform X1 [K13302; EC 2.7.11.1]
* sgk2b (129371270): serine/threonine-protein kinase Sgk2b [K13302; EC 2.7.11.1]
* si:ch211-195b13.1 (129375732): STKc_SGK domain-containing protein [K13302; EC 2.7.11.1]
* slc7a5 (129362047): large neutral amino acids transporter small subunit 1 [K13780]
* 129372456: large neutral amino acids transporter small subunit 1-like [K13780]
* sec13 (129372890): protein SEC13 homolog [K14004]
* seh1l (129367445): nucleoporin SEH1 isoform X1 [K14299]
* slc38a9 (129379740): neutral amino acid transporter 9 [K14995]
* rnf152 (129378867): E3 ubiquitin-protein ligase RNF152 [K15705; EC 2.3.2.27]
* zgc:123305 (129358421): zgc:123305 [K15728; EC 3.1.3.4]
* lpin2 (129361879): phosphatidate phosphatase LPIN2 isoform X1 [K15728; EC 3.1.3.4]
* lpin1a (129364241): phosphatidate phosphatase LPIN1 isoform X1 [K15728; EC 3.1.3.4]
* 129364829: phosphatidate phosphatase LPIN2-like isoform X1 [K15728; EC 3.1.3.4]
* lpin1b (129369133): phosphatidate phosphatase LPIN1 isoform X1 [K15728; EC 3.1.3.4]
* si:ch211-284e13.4 (129368719): insulin receptor substrate 1 [K16172]
* si:ch73-335l21.1 (129379495): insulin receptor substrate 1 [K16172]
* akt1s1 (129373933): proline-rich AKT1 substrate 1 [K16184]
* rraga (129368834): Ras-related GTP-binding protein A/B [K16185]
* rragca (129370799): Ras-related GTP-binding protein C/D [K16186]
* 129375735: Ras-related GTP-binding protein C/D [K16186]
* lamtor5 (129372283): ragulator complex protein LAMTOR5 [K16344]
* stradb (129379001): STE20-related kinase adapter protein beta [K17532]
* 129353719: protein kinase C beta type-like isoform X1 [K19662; EC 2.7.11.13]
* prkcbb (129363217): protein kinase C beta type isoform X1 [K19662; EC 2.7.11.13]
* prkcg (129371521): LOW QUALITY PROTEIN: protein kinase C gamma type [K19663; EC 2.7.11.13]
* sesn2 (129375090): sestrin 2 [K20394]
* tbc1d7 (129376489): TBC1 domain family member 7 [K20396]
* lamtor1 (129358905): ragulator complex protein LAMTOR1 [K20397]
* 129353556: ragulator complex protein LAMTOR2 [K20398]
* 129356994: ragulator complex protein LAMTOR2 [K20398]
* lamtor4 (129352868): ragulator complex protein LAMTOR4 [K20399]
* fnip1 (129373447): folliculin-interacting protein 1 [K20400]
* si:dkeyp-97e7.9 (129358216): DEP domain-containing mTOR-interacting protein [K20402]
* deptor (129367525): DEP domain-containing mTOR-interacting protein [K20402]
* tti1 (129371797): TELO2-interacting protein 1 [K20403]
* depdc5 (129355741): SEA/GATOR complex protein SEA1/DEPDC5 [K20404]
* nprl2 (129356605): nitrogen permease regulator 2 [K20405]
* nprl3 (129352527): nitrogen permease regulator 3 [K20406]
* mios (129370872): SEA/GATOR complex protein SEA4/MIOS [K20407]
* wdr24 (129377779): SEA/GATOR complex protein SEA2/WDR24 [K20408]
* mapkap1 (129355344): target of rapamycin complex 2 subunit MAPKAP1/AVO1 [K20410]
* prr5a (129362033): proline-rich protein 5 [K20411]
* 129375483: proline-rich protein 5 [K20411]
* ulk1b (129366635): serine/threonine-protein kinase ULK1 [K21357; EC 2.7.11.1]
* ulk1a (129372919): serine/threonine-protein kinase ULK1a isoform X1 [K21357; EC 2.7.11.1]
* castor1 (129365982): cytosolic arginine sensor for mTORC1 subunit 1 [K23080]
* castor2 (129370675): cytosolic arginine sensor for mTORC1 subunit 2 [K23081]
